L-arginine degradation via ADI pathway in Streptomyces collinus Tu 365

Class: Amino-acid degradation. Proteins placed by automatic annotation (unreviewed entries).

Sub-pathway: carbamoyl phosphate from L-arginine
Step 1 of 2: arginine deiminase (EC 3.5.3.6). Genes: arcA (B446_27755, S5VB60)
  L-arginine + H2O = L-citrulline + NH4(+) [RHEA:19597]
